Organism: Pengzhenrongella sicca. Proteins placed by automatic annotation (unreviewed entries).

Sub-pathway: FMN from riboflavin (ATP route)
Step 1 of 1: riboflavin kinase (EC 2.7.1.26); FAD synthase (EC 2.7.7.2). Genes: J4E96_06365 (A0A8A4ZGR9)
  riboflavin + ATP = FMN + ADP + H(+) [RHEA:14357]
  FMN + ATP + H(+) = FAD + diphosphate [RHEA:17237]

Pathway: FMN biosynthesis (cofactor biosynthesis) in Pengzhenrongella sicca.
